Organism: Algisphaera agarilytica. Proteins placed by automatic annotation (unreviewed entries).

Member: dTDP-4-dehydrorhamnose 3,5-epimerase (EC 5.1.3.13). Genes: HNQ40_001822 (A0A7X0H649), HNQ40_001936 (A0A7X0H6E4)
  dTDP-4-dehydro-6-deoxy-alpha-D-glucose = dTDP-4-dehydro-beta-L-rhamnose [RHEA:16969]
Member: dTDP-4-dehydrorhamnose reductase (EC 1.1.1.133). Genes: HNQ40_001937 (A0A7X0H8M7)
  dTDP-beta-L-rhamnose + NADP(+) = dTDP-4-dehydro-beta-L-rhamnose + NADPH + H(+) [RHEA:21796]

Pathway: dTDP-L-rhamnose biosynthesis (carbohydrate biosynthesis) in Algisphaera agarilytica.
